# Ohdo syndrome

Organism: Mus musculus
Source: Rat Genome Database disease ontology annotations
Evidence codes: ISO sequence orthology

A syndrome that is characterized by blepharophimosis, ptosis, dental hypoplasia, hearing impairment and intellectual disability.

Genes annotated directly (1):
- Med12 (mediator complex subunit 12): ISO from CTD

Further genes annotated to more specific terms (3):
Kat6b, Smarca2, Ube3b

Identifier: DOID:0060289
Synonyms: Blepharophimosis Syndrome Ohdo Type; mental retardation, congenital heart disease, blepharophimosis, blepharoptosis and hypoplastic teeth; Ohdo Blepharophimosis syndrome; Ohdo-Madokoro-Sonoda syndrome; tetra-amelia, ectodermal dysplasia, and lacrimal duct abnormality
Parent terms: is a ptosis; is a blepharophimosis; is a intellectual disability; is a congenital heart disease; is a ectodermal dysplasia; is a syndrome; is a Ectromelia
Child terms with annotated genes: Ohdo syndrome, SBBYS variant (3); Ohdo Syndrome, X-Linked (1)
